Molybdopterin biosynthesis in Novipirellula herctigrandis

Class: Cofactor biosynthesis. Proteins placed by automatic annotation (unreviewed entries).

Member: molybdopterin adenylyltransferase (EC 2.7.7.75). Genes: mog (CA13_34150, A0A5C5Z443)
  molybdopterin + ATP + H(+) = adenylyl-molybdopterin + diphosphate [RHEA:31331]
Member: molybdopterin molybdotransferase (EC 2.10.1.1). Genes: moeA (CA13_23700, A0A5C5Z0T3)
  adenylyl-molybdopterin + molybdate = Mo-molybdopterin + AMP + H(+) [RHEA:35047]
Member: GTP 3',8-cyclase (EC 4.1.99.22). Genes: moaA_2 (CA13_39100, A0A5C5Z5W0)
  GTP + AH2 + S-adenosyl-L-methionine = (8S)-3',8-cyclo-7,8-dihydroguanosine 5'-triphosphate + 5'-deoxyadenosine + L-methionine + A + H(+) [RHEA:49576]
Member: cyclic pyranopterin monophosphate synthase (EC 4.6.1.17). Genes: moaC (CA13_12870, A0A5C5YY86)
  (8S)-3',8-cyclo-7,8-dihydroguanosine 5'-triphosphate = cyclic pyranopterin phosphate + diphosphate [RHEA:49580]
Other members. Genes: CA13_62850 (A0A5C5ZBV4)
